Protein modification > phosphorylation > CAMK protein kinase superfamily > SNF1-related SnRK1 kinase complex > regulatory subunit gamma
Physcomitrium patens, MapMan bin assignment (MapMan store resource 542)

Identifier: 18.4.5.1.3
Parent bin: Protein modification > phosphorylation > CAMK protein kinase superfamily > SNF1-related SnRK1 kinase complex

Genes assigned to this bin (3):
- pp3c16_13330v3.1
- pp3c26_7290v3.1
- pp3c3_13660v3.1
